# Alanine, aspartate and glutamate metabolism - Trypanosoma brucei brucei
KEGG pathway tbr00250
Organism: Trypanosoma brucei brucei (Eukaryotes > Protists > Euglenozoa > Kinetoplasts)
Genes are placed on KEGG's reference pathway by orthology. The organism may not use every step.
Class: Metabolism > Amino acid metabolism

[Reactions]
- Succinate semialdehyde => Succinate. Succinate semialdehyde + NAD+ + H2O <=> Succinate + NADH + H+ (R00713, EC 1.2.1.16). Catalysed by succinate-semialdehyde dehydrogenase / glutarate-semialdehyde dehydrogenase: Tb10.70.0630.
- Succinate semialdehyde => Succinate. Succinate semialdehyde + NADP+ + H2O <=> Succinate + NADPH + H+ (R00714, EC 1.2.1.16, 1.2.1.79). Catalysed by succinate-semialdehyde dehydrogenase / glutarate-semialdehyde dehydrogenase: Tb10.70.0630.
- L-Glutamate <=> Ammonia + 2-Oxoglutarate. L-Glutamate + NAD+ + H2O <=> 2-Oxoglutarate + Ammonia + NADH + H+ (R00243, EC 1.4.1.2). Catalysed by glutamate dehydrogenase: Tb09.160.4310.
- L-Glutamate => L-Glutamine. ATP + L-Glutamate + Ammonia <=> ADP + Orthophosphate + L-Glutamine (R00253, EC 6.3.1.2). Catalysed by glutamine synthetase: Tb927.7.4970.
- L-Glutamine => Ammonia + L-Glutamate. L-Glutamine + H2O <=> L-Glutamate + Ammonia (R00256, EC 6.3.5.5). Catalysed by carbamoyl-phosphate synthase: Tb927.5.3800.
- L-Glutamine => Carbamoyl phosphate. 2 ATP + L-Glutamine + HCO3- + H2O <=> 2 ADP + Orthophosphate + L-Glutamate + Carbamoyl phosphate (R00575, EC 6.3.5.5). Catalysed by carbamoyl-phosphate synthase: Tb927.5.3800.
- 2-Oxoglutaramate => 2-Oxoglutarate. 2-Oxoglutaramate + H2O <=> 2-Oxoglutarate + Ammonia (R00269, EC 3.5.1.3). Catalysed by omega-amidase: Tb09.160.0770.
- L-Glutamine => D-Glucosamine 6-phosphate. L-Glutamine + D-Fructose 6-phosphate <=> L-Glutamate + D-Glucosamine 6-phosphate (R00768, EC 2.6.1.16). Catalysed by glutamine---fructose-6-phosphate transaminase (isomerizing): Tb927.7.5560.
- (S)-1-Pyrroline-5-carboxylate <=> L-Glutamate. (S)-1-Pyrroline-5-carboxylate + NAD+ + 2 H2O <=> L-Glutamate + NADH + H+ (R00707, EC 1.2.1.88). Catalysed by 1-pyrroline-5-carboxylate dehydrogenase: Tb10.70.4280.
- (S)-1-Pyrroline-5-carboxylate <=> L-Glutamate. (S)-1-Pyrroline-5-carboxylate + NADP+ + 2 H2O <=> L-Glutamate + NADPH + H+ (R00708, EC 1.2.1.88). Catalysed by 1-pyrroline-5-carboxylate dehydrogenase: Tb10.70.4280.
- L-Alanine <=> Pyruvate. L-Alanine + 2-Oxoglutarate <=> Pyruvate + L-Glutamate (R00258, EC 2.6.1.2). Catalysed by alanine transaminase: TB927.1.3950.
- 2-Oxosuccinamate => Oxaloacetate. 2-Oxosuccinamate + H2O <=> Oxaloacetate + Ammonia (R00348, EC 3.5.1.3). Catalysed by omega-amidase: Tb09.160.0770.
- L-Aspartate <=> Oxaloacetate. L-Aspartate + 2-Oxoglutarate <=> Oxaloacetate + L-Glutamate (R00355, EC 2.6.1.1). Catalysed by aspartate aminotransferase, cytoplasmic: Tb10.70.3710; aspartate aminotransferase, mitochondrial: Tb11.02.2740.
- L-Aspartate => L-Asparagine. ATP + L-Aspartate + Ammonia <=> AMP + Diphosphate + L-Asparagine (R00483, EC 6.3.1.1). Catalysed by aspartate--ammonia ligase: Tb927.7.1110.
- L-Aspartate => N6-(1,2-Dicarboxyethyl)-AMP. GTP + IMP + L-Aspartate <=> GDP + Orthophosphate + N6-(1,2-Dicarboxyethyl)-AMP (R01135, EC 6.3.4.4). Catalysed by adenylosuccinate synthase: Tb11.02.1120.
- N6-(1,2-Dicarboxyethyl)-AMP => Fumarate. N6-(1,2-Dicarboxyethyl)-AMP <=> Fumarate + AMP (R01083, EC 4.3.2.2). Catalysed by adenylosuccinate lyase: Tb09.160.5560.
- L-Aspartate => N-Carbamoyl-L-aspartate. Carbamoyl phosphate + L-Aspartate <=> Orthophosphate + N-Carbamoyl-L-aspartate (R01397, EC 2.1.3.2). Catalysed by aspartate carbamoyltransferase catalytic subunit: Tb927.5.3820.

[Compounds on the reference map, across all species]
Ammonia; Pyruvate; L-Glutamate; 2-Oxoglutarate; Oxaloacetate; L-Alanine; Succinate; L-Aspartate; L-Glutamine; Fumarate; L-Asparagine; Citrate; Carbamoyl phosphate; Succinate semialdehyde; 4-Aminobutanoate; D-Glucosamine 6-phosphate; D-Aspartate; N-Carbamoyl-L-aspartate; 2-Oxoglutaramate; N-Acetyl-L-aspartate; 2-Oxosuccinamate; 5-Phosphoribosylamine; N-(L-Arginino)succinate; N6-(1,2-Dicarboxyethyl)-AMP; (S)-1-Pyrroline-5-carboxylate; N-Acetylaspartylglutamate; beta-Citryl-L-glutamate; N-Acetylaspartylglutamylglutamate

[Related pathways]
- Glycolysis / Gluconeogenesis; Citrate cycle (TCA cycle); Arginine biosynthesis; Purine metabolism; Pyrimidine metabolism; Glycine, serine and threonine metabolism; Arginine and proline metabolism; Histidine metabolism; beta-Alanine metabolism; Glutathione metabolism; Amino sugar and nucleotide sugar metabolism; Pyruvate metabolism; Glyoxylate and dicarboxylate metabolism; Butanoate metabolism; Nicotinate and nicotinamide metabolism; Pantothenate and CoA biosynthesis; Porphyrin metabolism; Nitrogen metabolism
